EMBL GEMs Streptomyces vietnamensis GIM4 0001: Reactions with no subsystem
Organism: Streptomyces vietnamensis GIM4 0001
21 reactions and 16 genes.

1. Arsenate reductase (thioredoxin) (ASR2), EC 1.20.4.4
   Arsenate + Reduced thioredoxin => Arsenite + H2O + Oxidized thioredoxin  (cytosol)
   Genes: WP_078908762.1

2. Oxygen Independent coproporphyrinogen-III oxidase (CPPPGOAN2_1)
   2 S-Adenosyl-L-methionine + Coproporphyrinogen III + 2 NADPH + 2 Ferredoxin (oxidized form 4:2) => 2 CO2 + 2 5'-Deoxyadenosine + 2 H+ + 2 L-Methionine + 2 NADP+ + Protoporphyrinogen IX + 2 Ferredoxin (reduced form 4:2)  (cytosol)
   Genes: WP_041132174.1

3. Biomass reaction (Growth)
   0.000215957 10-Formyltetrahydrofolate + 0.497466 L-Alanine + 0.000215957 S-Adenosyl-L-methionine + 0.286451 L-Arginine + 0.233442 L-Asparagine + 0.233442 L-Aspartate + 52.4155 ATP + 0.00504062 Calcium + 0.00504062 Chloride + 0.000557809 CoA + 9.68419e-05 Co2+ + 0.129292 CTP + 0.000686609 Cu2+ + 0.0886878 L-Cysteine + 0.0253397 DATP + 0.0261638 DCTP + 0.0261638 DGTP + 0.0253397 DTTP + 0.000215957 FAD + 0.00650293 Fe2+ + 0.00756142 Fe3+ + 0.254849 L-Glutamine + 0.254849 L-Glutamate + 0.59329 Glycine + 0.208303 GTP + 47.0666 H2O + 0.0917461 L-Histidine + 0.281354 L-Isoleucine + 0.189029 Potassium + 0.436303 L-Leucine + 0.332324 L-Lysine + 0.148832 L-Methionine + 0.00840103 Magnesium + 0.000215957 5,10-Methylenetetrahydrofolate + 0.000669178 Mn2+ + 9.68419e-05 Menaquinol 8 + 0.00177318 NAD+ + 0.000432883 NADP+ + 0.179414 L-Phenylalanine + 0.214074 L-Proline + 0.000215957 Pyridoxal 5'-phosphate + 0.000215957 Riboflavin + 0.208977 L-Serine + 0.004201 Sulfate + 0.000215957 5,6,7,8-Tetrahydrofolate + 0.000215957 Thiamine diphosphate + 0.245675 L-Threonine + 0.0550478 L-Tryptophan + 0.133541 L-Tyrosine + 0.0968419 Undecaprenyl-diphospho-N-acetylmuramoyl-(N-acetylglucosamine)-L-ala-D-glu-meso-2,6-diaminopimeloyl-D-ala-D-ala + 0.139553 UTP + 0.409798 L-Valine + 0.000330231 Zinc => 52.2462 ADP + 52.2462 H+ + 52.242 Phosphate + 0.749462 Diphosphate  (cytosol)

4. 3 hydroxyacyl CoA dehydratase  3 hydroxydodecanoyl CoA (ECOAH5_2)
   (S)-3-Hydroxydodecanoyl-CoA <=> H2O + Trans Dodec 2 enoyl CoA  (cytosol)
   Genes: WP_041130938.1 or WP_041132150.1

5. NAD(P)H-flavin oxidoreductase (FLDO), EC 1.5.1.39
   Reduced FMN + NADP+ => FMN + H+ + NADPH  (cytosol)
   Genes: WP_041130533.1

6. 3 hydroxyacyl CoA dehydrogenase  acetoacetyl CoA (HACD1_2)
   Acetoacetyl-CoA + H+ + NADH <=> NAD+ + S 3 Hydroxybutyryl CoA  (cytosol)
   Genes: WP_041131267.1

7. 3 hydroxyacyl CoA dehydratase  3 hydroxybutanoyl CoA (ECOAH1_2)
   S 3 Hydroxybutyryl CoA <=> Crotonoyl-CoA + H2O  (cytosol)
   Genes: WP_041130938.1 or WP_041132150.1

8. Acetohydroxy acid isomeroreductase (KARA1i), EC 1.1.1.86
   (S)-2-Acetolactate + H+ + NADPH => (R)-2,3-Dihydroxy-3-methylbutanoate + NADP+  (cytosol)
   Genes: WP_041131381.1

9. 3-ketoacyl-CoA thiolase (KAT2), EC 2.3.1.9
   3-Oxohexanoyl-CoA + CoA => Acetyl-CoA + Butanoyl-CoA  (cytosol)
   Genes: WP_041129022.1 or WP_041131767.1 or WP_041132812.1

10. Hydroxymethylglutaryl CoA synthase (ir) (HMGCOASi), EC 2.3.3.10
   Acetoacetyl-CoA + Acetyl-CoA + H2O => CoA + H+ + Hydroxymethylglutaryl CoA  (cytosol)

11. 3-ketoacyl-CoA thiolase (KAT3), EC 2.3.1.9
   3-Oxooctanoyl-CoA + CoA => Acetyl-CoA + Hexanoyl-CoA (n-C6:0CoA)  (cytosol)
   Genes: WP_041129022.1 or WP_041131767.1 or WP_041132812.1

12. 3-ketoacyl-CoA thiolase (KAT4), EC 2.3.1.9
   3-Oxodecanoyl-CoA + CoA => Acetyl-CoA + Octanoyl-CoA (n-C8:0CoA)  (cytosol)
   Genes: WP_041129022.1 or WP_041131767.1 or WP_041132812.1

13. 3-ketoacyl-CoA thiolase (KAT5), EC 2.3.1.9
   3-Oxododecanoyl-CoA + CoA => Acetyl-CoA + Decanoyl-CoA (n-C10:0CoA)  (cytosol)
   Genes: WP_041129022.1 or WP_041131767.1 or WP_041132812.1

14. 3-ketoacyl-CoA thiolase (KAT6), EC 2.3.1.9
   3-Oxotetradecanoyl-CoA + CoA => Acetyl-CoA + Dodecanoyl-CoA (n-C12:0CoA)  (cytosol)
   Genes: WP_041129022.1 or WP_041131767.1 or WP_041132812.1

15. 3-ketoacyl-CoA thiolase (KAT7), EC 2.3.1.9
   3-Oxohexadecanoyl-CoA + CoA => Acetyl-CoA + Tetradecanoyl-CoA (n-C14:0CoA)  (cytosol)
   Genes: WP_041129022.1 or WP_041131767.1 or WP_041132812.1

16. Nicotinate phosphoribosyltransferase (NCTPPRT)
   Nicotinate D-ribonucleotide + Diphosphate <=> H+ + Nicotinate + 5-Phospho-alpha-D-ribose 1-diphosphate  (cytosol)
   Genes: WP_041129439.1

17. NADH oxidase (NOX), EC 1.6.3.3
   H+ + NADH + O2 => Hydrogen peroxide + NAD+  (cytosol)
   Genes: WP_041127819.1 and WP_041127820.1

18. Phosphoglycerate mutase (PGM_1), EC 5.4.2.12
   3-Phospho-D-glycerate <=> D-Glycerate 2-phosphate  (cytosol)
   Genes: WP_041131610.1

19. PPGKr, EC 3.1.3.9
   D-Glucose 6-phosphate + H2O => D-Glucose + Phosphate  (cytosol)
   Genes: WP_041131044.1

20. Cystathionine b lyase (CYSTL_1)
   H2O + L Cystathionine => L-Homocysteine + Ammonium + Pyruvate  (cytosol)
   Genes: WP_041130084.1

21. Cystathionine b synthase (CYSTS_2)
   L-Homocysteine + L-Serine => H2O + L Cystathionine  (cytosol)

Genes: WP_078908762.1, WP_041132174.1, WP_041130084.1, WP_041130938.1, WP_041132150.1, WP_041130533.1, WP_041131267.1, WP_041131381.1, WP_041129022.1, WP_041131767.1, WP_041132812.1, WP_041129439.1, WP_041127819.1, WP_041127820.1, WP_041131610.1, WP_041131044.1